One subsystem of EMBL GEMs Sphingopyxis terrae NBRC 15098 203 1, a genome-scale metabolic model of Sphingopyxis terrae NBRC 15098 203 1: 24 reactions and 3 genes.
The model file names no subsystems; reactions are grouped by the subsystem or pathway that their identifiers have in BiGG, VMH, KEGG or MetaCyc, so a group may be only a fragment of its pathway.

1. 3 Hydroxyacyl ACPCoA Transacylase
   (R)-3-Hydroxydecanoyl-[acyl-carrier protein] + Coenzyme A ⇌ Acyl carrier protein + (R)-Hydroxydecanoyl-CoA  (cytosol)

2. 3 Hydroxyacyl ACPCoA Transacylase
   (R)-3-Hydroxydodecanoyl-[acyl-carrier protein] + Coenzyme A ⇌ Acyl carrier protein + (R)-3-Hydroxydodecanoyl-CoA  (cytosol)

3. 3 Hydroxyacyl ACPCoA Transacylase
   (R)-3-Hydroxytetradecanoyl-[acyl-carrier protein] + Coenzyme A ⇌ Acyl carrier protein + (R)-3-hydroxytetradecanoyl-coa  (cytosol)

4. 3 Hydroxyacyl ACPCoA Transacylase
   (R)-3-Hydroxyhexanoyl-[acyl-carrier protein] + Coenzyme A ⇌ Acyl carrier protein + (R)-Hydroxyhexanoyl-CoA  (cytosol)

5. 3 Hydroxyacyl ACPCoA Transacylase
   (R)-3-Hydroxyoctanoyl-[acyl-carrier protein] + Coenzyme A ⇌ Acyl carrier protein + (R)-Hydroxyoctanoyl-CoA  (cytosol)

6. PHAPC80
   (R)-Hydroxyoctanoyl-CoA + Medium-chain length Polyhydroxyalkanoate growing. → Coenzyme A + C8:0-Medium-chain length Polyhydroxyalkanoate.  (cytosol)
   Genes: WP_062901918.1

7. DPHAPC80
   Coenzyme A + C8:0-Medium-chain length Polyhydroxyalkanoate. → (R)-Hydroxyoctanoyl-CoA + Medium-chain length Polyhydroxyalkanoate growing.  (cytosol)
   Genes: WP_062900578.1

8. 3R  3 Hydroxyacyl CoANADP oxidoreductase, EC 1.1.1.36
   3-Oxooctanoyl-CoA + H+ + Nicotinamide adenine dinucleotide phosphate - reduced ⇌ Nicotinamide adenine dinucleotide phosphate + (R)-Hydroxyoctanoyl-CoA  (cytosol)
   Genes: WP_003040073.1

9. PHAPC100
   (R)-Hydroxydecanoyl-CoA + Medium-chain length Polyhydroxyalkanoate growing. → Coenzyme A + C10:0-Medium-chain length Polyhydroxyalkanoate.  (cytosol)
   Genes: WP_062901918.1

10. DPHAPC100
   Coenzyme A + C10:0-Medium-chain length Polyhydroxyalkanoate. → (R)-Hydroxydecanoyl-CoA + Medium-chain length Polyhydroxyalkanoate growing.  (cytosol)
   Genes: WP_062900578.1

11. 3R  3 Hydroxyacyl CoANADP oxidoreductase, EC 1.1.1.36
   3-Oxodecanoyl-CoA + H+ + Nicotinamide adenine dinucleotide phosphate - reduced ⇌ Nicotinamide adenine dinucleotide phosphate + (R)-Hydroxydecanoyl-CoA  (cytosol)
   Genes: WP_003040073.1

12. PHAPC120
   (R)-3-Hydroxydodecanoyl-CoA + Medium-chain length Polyhydroxyalkanoate growing. → Coenzyme A + C12:0-Medium-chain length Polyhydroxyalkanoate.  (cytosol)
   Genes: WP_062901918.1

13. DPHAPC120
   Coenzyme A + C12:0-Medium-chain length Polyhydroxyalkanoate. → (R)-3-Hydroxydodecanoyl-CoA + Medium-chain length Polyhydroxyalkanoate growing.  (cytosol)
   Genes: WP_062900578.1

14. R  Hydroxyacyl CoANADP oxidoreductase
   3-Oxododecanoyl-CoA + H+ + Nicotinamide adenine dinucleotide phosphate - reduced ⇌ Nicotinamide adenine dinucleotide phosphate + (R)-3-Hydroxydodecanoyl-CoA  (cytosol)
   Genes: WP_003040073.1

15. PHAPC121
   (R)-Hydroxydodecanoyl-5-en-CoA + Medium-chain length Polyhydroxyalkanoate growing. → Coenzyme A + C12:1-Medium-chain length Polyhydroxyalkanoate.  (cytosol)
   Genes: WP_062901918.1

16. DPHAPC121
   Coenzyme A + C12:1-Medium-chain length Polyhydroxyalkanoate. → (R)-Hydroxydodecanoyl-5-en-CoA + Medium-chain length Polyhydroxyalkanoate growing.  (cytosol)
   Genes: WP_062900578.1

17. PHAPC140
   (R)-3-hydroxytetradecanoyl-coa + Medium-chain length Polyhydroxyalkanoate growing. → Coenzyme A + C14:0-Medium-chain length Polyhydroxyalkanoate.  (cytosol)
   Genes: WP_062901918.1

18. DPHAPC140
   Coenzyme A + C14:0-Medium-chain length Polyhydroxyalkanoate. → (R)-3-hydroxytetradecanoyl-coa + Medium-chain length Polyhydroxyalkanoate growing.  (cytosol)
   Genes: WP_062900578.1

19. 3R  3 Hydroxyacyl CoANADP oxidoreductase, EC 1.1.1.36
   3-Oxotetradecanoyl-CoA + H+ + Nicotinamide adenine dinucleotide phosphate - reduced ⇌ Nicotinamide adenine dinucleotide phosphate + (R)-3-hydroxytetradecanoyl-coa  (cytosol)
   Genes: WP_003040073.1

20. PHAPC141
   (R)-3-hydroxy-cis-myristol-7-eoyl-CoA + Medium-chain length Polyhydroxyalkanoate growing. → Coenzyme A + C14:1-Medium-chain length Polyhydroxyalkanoate.  (cytosol)
   Genes: WP_062901918.1

21. DPHAPC141
   Coenzyme A + C14:1-Medium-chain length Polyhydroxyalkanoate. → (R)-3-hydroxy-cis-myristol-7-eoyl-CoA + Medium-chain length Polyhydroxyalkanoate growing.  (cytosol)
   Genes: WP_062900578.1

22. PHAPC60
   (R)-Hydroxyhexanoyl-CoA + Medium-chain length Polyhydroxyalkanoate growing. → Coenzyme A + C6:0-Medium-chain length Polyhydroxyalkanoate  (cytosol)
   Genes: WP_062901918.1

23. DPHAPC60
   Coenzyme A + C6:0-Medium-chain length Polyhydroxyalkanoate → (R)-Hydroxyhexanoyl-CoA + Medium-chain length Polyhydroxyalkanoate growing.  (cytosol)
   Genes: WP_062900578.1

24. 3R  3 Hydroxyacyl CoANADP oxidoreductase, EC 1.1.1.36
   3-Oxohexanoyl-CoA + H+ + Nicotinamide adenine dinucleotide phosphate - reduced ⇌ Nicotinamide adenine dinucleotide phosphate + (R)-Hydroxyhexanoyl-CoA  (cytosol)
   Genes: WP_003040073.1

Subsystem: PHAs Metabolism